Non-homologous end-joining - Nocardioides anomalus
KEGG pathway nano03450
Organism: Nocardioides anomalus (Prokaryotes > Bacteria > Actinomycetota > Nocardioides)
Genes are placed on KEGG's reference pathway by orthology. The organism may not use every step.
Only part of this genome's gene assignments is listed here.
Class: Genetic Information Processing > Replication and repair

## Genes
  G5V58_08460: ATP-dependent DNA ligase [K01971; EC 6.5.1.1]
  G5V58_14195: DNA ligase [K01971; EC 6.5.1.1]
  G5V58_14200: ATP-dependent DNA ligase [K01971; EC 6.5.1.1]
  G5V58_16705: ATP-dependent DNA ligase [K01971; EC 6.5.1.1]
  G5V58_16710: DNA ligase [K01971; EC 6.5.1.1]
